Organism: Oryza longistaminata
Source: PlantRegMap
Method: promoter scan with the factor's binding motif, no further support

Genes with the motif in their promoter (300):
AMDW01006288.1_FG001, AMDW01023860.1_FG001, AMDW01029573.1_FG001, AMDW01032388.1_FG001, AMDW01033014.1_FG001, AMDW01033174.1_FG001, AMDW01033184.1_FG001, AMDW01038453.1_FG001, AMDW01038486.1_FG001, AMDW01039140.1_FG001, AMDW01040491.1_FG001, AMDW01040822.1_FG002, AMDW01040875.1_FG001, AMDW01068119.1_FG001, AMDW01069012.1_FG001, KN538681.1_FG224, KN538681.1_FG261, KN538682.1_FG028, KN538683.1_FG176, KN538686.1_FG170, KN538686.1_FG175, KN538687.1_FG141, KN538687.1_FG145, KN538687.1_FG204, KN538688.1_FG052,
KN538688.1_FG191, KN538689.1_FG081, KN538698.1_FG011, KN538698.1_FG039, KN538699.1_FG007, KN538699.1_FG033, KN538699.1_FG071, KN538704.1_FG007, KN538705.1_FG046, KN538707.1_FG033, KN538708.1_FG043, KN538712.1_FG019, KN538713.1_FG055, KN538715.1_FG010, KN538715.1_FG017, KN538716.1_FG013, KN538721.1_FG017, KN538721.1_FG066, KN538722.1_FG038, KN538723.1_FG103, KN538724.1_FG004, KN538724.1_FG013, KN538727.1_FG038, KN538727.1_FG074, KN538728.1_FG033,
KN538732.1_FG049, KN538733.1_FG023, KN538734.1_FG012, KN538735.1_FG011, KN538740.1_FG001, KN538740.1_FG007, KN538745.1_FG007, KN538747.1_FG004, KN538748.1_FG008, KN538749.1_FG002, KN538754.1_FG004, KN538759.1_FG001, KN538760.1_FG048, KN538762.1_FG014, KN538762.1_FG041, KN538776.1_FG014, KN538776.1_FG015, KN538781.1_FG015, KN538786.1_FG009, KN538789.1_FG001, KN538790.1_FG014, KN538804.1_FG035, KN538805.1_FG008, KN538814.1_FG005, KN538817.1_FG037,
KN538820.1_FG005, KN538820.1_FG027, KN538821.1_FG040, KN538831.1_FG053, KN538842.1_FG027, KN538848.1_FG005, KN538849.1_FG040, KN538850.1_FG008, KN538852.1_FG029, KN538857.1_FG008, KN538858.1_FG008, KN538863.1_FG002, KN538863.1_FG009, KN538867.1_FG003, KN538870.1_FG005, KN538870.1_FG007, KN538877.1_FG003, KN538894.1_FG013, KN538895.1_FG031, KN538908.1_FG001, KN538917.1_FG002, KN538938.1_FG013, KN538956.1_FG012, KN538957.1_FG009, KN538969.1_FG001,
KN538973.1_FG006, KN538974.1_FG010, KN538974.1_FG016, KN538980.1_FG001, KN538985.1_FG003, KN538986.1_FG017, KN538986.1_FG022, KN538986.1_FG023, KN539013.1_FG003, KN539013.1_FG015, KN539014.1_FG011, KN539016.1_FG008, KN539035.1_FG011, KN539039.1_FG009, KN539042.1_FG004, KN539049.1_FG012, KN539050.1_FG006, KN539051.1_FG001, KN539062.1_FG008, KN539070.1_FG016, KN539082.1_FG007, KN539086.1_FG017, KN539094.1_FG016, KN539098.1_FG013, KN539104.1_FG003,
KN539105.1_FG011, KN539106.1_FG009, KN539114.1_FG008, KN539121.1_FG010, KN539126.1_FG003, KN539131.1_FG004, KN539134.1_FG008, KN539140.1_FG013, KN539141.1_FG007, KN539143.1_FG006, KN539143.1_FG013, KN539155.1_FG015, KN539157.1_FG009, KN539159.1_FG007, KN539193.1_FG005, KN539206.1_FG004, KN539240.1_FG002, KN539248.1_FG003, KN539252.1_FG012, KN539253.1_FG013, KN539254.1_FG007, KN539262.1_FG009, KN539269.1_FG004, KN539272.1_FG007, KN539278.1_FG004,
KN539280.1_FG012, KN539287.1_FG006, KN539300.1_FG009, KN539313.1_FG002, KN539332.1_FG005, KN539356.1_FG004, KN539365.1_FG008, KN539371.1_FG010, KN539387.1_FG010, KN539395.1_FG001, KN539400.1_FG006, KN539402.1_FG004, KN539420.1_FG001, KN539439.1_FG011, KN539446.1_FG003, KN539447.1_FG002, KN539458.1_FG003, KN539461.1_FG012, KN539510.1_FG013, KN539524.1_FG005, KN539549.1_FG007, KN539573.1_FG005, KN539575.1_FG007, KN539582.1_FG013, KN539597.1_FG006,
KN539599.1_FG003, KN539615.1_FG003, KN539620.1_FG007, KN539620.1_FG009, KN539627.1_FG009, KN539630.1_FG002, KN539630.1_FG006, KN539638.1_FG001, KN539702.1_FG001, KN539716.1_FG002, KN539716.1_FG005, KN539722.1_FG004, KN539724.1_FG008, KN539745.1_FG002, KN539750.1_FG001, KN539754.1_FG005, KN539762.1_FG006, KN539770.1_FG002, KN539822.1_FG010, KN539848.1_FG002, KN539860.1_FG001, KN539867.1_FG004, KN539884.1_FG001, KN539887.1_FG004, KN539910.1_FG006,
KN539921.1_FG004, KN539927.1_FG005, KN539931.1_FG003, KN539933.1_FG002, KN539942.1_FG003, KN539956.1_FG008, KN539988.1_FG003, KN539998.1_FG007, KN540016.1_FG005, KN540090.1_FG007, KN540117.1_FG002, KN540122.1_FG001, KN540123.1_FG002, KN540135.1_FG004, KN540153.1_FG002, KN540239.1_FG002, KN540269.1_FG001, KN540273.1_FG003, KN540285.1_FG007, KN540288.1_FG002, KN540308.1_FG001, KN540352.1_FG002, KN540496.1_FG001, KN540523.1_FG002, KN540534.1_FG001,
KN540539.1_FG002, KN540551.1_FG007, KN540587.1_FG002, KN540621.1_FG003, KN540622.1_FG002, KN540646.1_FG003, KN540651.1_FG001, KN540685.1_FG001, KN540693.1_FG001, KN540710.1_FG001, KN540724.1_FG002, KN540763.1_FG002, KN540767.1_FG001, KN540784.1_FG002, KN540885.1_FG001, KN540912.1_FG004, KN540929.1_FG003, KN540966.1_FG004, KN540978.1_FG002, KN540992.1_FG001, KN541061.1_FG001, KN541149.1_FG004, KN541154.1_FG001, KN541200.1_FG001, KN541246.1_FG001,
KN541246.1_FG002, KN541257.1_FG001, KN541308.1_FG001, KN541338.1_FG004, KN541338.1_FG005, KN541353.1_FG004, KN541368.1_FG002, KN541395.1_FG001, KN541510.1_FG001, KN541532.1_FG005, KN541602.1_FG004, KN541604.1_FG004, KN541633.1_FG001, KN541648.1_FG001, KN541648.1_FG003, KN541699.1_FG003, KN541702.1_FG003, KN541866.1_FG001, KN541881.1_FG001, KN541956.1_FG004, KN541987.1_FG001, KN542066.1_FG005, KN542149.1_FG001, KN542175.1_FG001, KN542219.1_FG001,
KN542229.1_FG002, KN542241.1_FG002, KN542361.1_FG003, KN542378.1_FG001, KN542383.1_FG001, KN542411.1_FG001, KN542643.1_FG003, KN542712.1_FG002, KN542712.1_FG003, KN542742.1_FG001, KN542765.1_FG001, KN542801.1_FG001, KN543051.1_FG001, KN543219.1_FG001, KN544033.1_FG001, KN544104.1_FG001, KN544377.1_FG001, KN544421.1_FG001, KN544563.1_FG001, KN544578.1_FG001, KN544812.1_FG001, KN545007.1_FG001, KN545101.1_FG001, KN545120.1_FG001, KN546038.1_FG001

Regulon: KN538757.1_FG014 targets
